LPS lipid A biosynthesis in Pseudidiomarina marina

Class: Bacterial outer membrane biogenesis. Proteins placed by automatic annotation (unreviewed entries).

Member: UDP-N-acetylglucosamine diphosphorylase (EC 2.7.7.23); glucosamine-1-phosphate N-acetyltransferase (EC 2.3.1.157). Genes: glmU (CWI76_08345, A0A432YGN1)
  N-acetyl-alpha-D-glucosamine 1-phosphate + UTP + H(+) = UDP-N-acetyl-alpha-D-glucosamine + diphosphate [RHEA:13509]
  alpha-D-glucosamine 1-phosphate + acetyl-CoA = N-acetyl-alpha-D-glucosamine 1-phosphate + CoA + H(+) [RHEA:13725]
Member: UDP-3-O-(3-hydroxymyristoyl)glucosamine N-acyltransferase (EC 2.3.1.191). Genes: lpxD (CWI76_03380, A0A432YK06)
  a UDP-3-O-[(3R)-3-hydroxyacyl]-alpha-D-glucosamine + a (3R)-hydroxyacyl-[ACP] = a UDP-2-N,3-O-bis[(3R)-3-hydroxyacyl]-alpha-D-glucosamine + holo-[ACP] + H(+) [RHEA:53836]
Member: lipid-A-disaccharide synthase (EC 2.4.1.182). Genes: lpxB (CWI76_03365, A0A432YK97)
  a lipid X + a UDP-2-N,3-O-bis[(3R)-3-hydroxyacyl]-alpha-D-glucosamine = a lipid A disaccharide + UDP + H(+) [RHEA:67828]
